Glycine, serine and threonine metabolism - Dehalogenimonas etheniformans
KEGG pathway deth00260
Organism: Dehalogenimonas etheniformans (Prokaryotes > Bacteria > Chloroflexota > Dehalogenimonas)
Derived from the reference map by orthology, which does not show that the pathway is active here.
Only part of this genome's gene assignments is listed here.
Class: Metabolism > Amino acid metabolism

Threonine biosynthesis, aspartate => homoserine => threonine (module M00018, partly present)
(1) L-Aspartate => 4-Phospho-L-aspartate. ATP + L-Aspartate <=> ADP + 4-Phospho-L-aspartate (R00480, EC 2.7.2.4). Catalysed by aspartate kinase: HX448_01850.
(2) 4-Phospho-L-aspartate => L-Aspartate 4-semialdehyde. L-Aspartate 4-semialdehyde + Orthophosphate + NADP+ <=> 4-Phospho-L-aspartate + NADPH + H+ (R02291, EC 1.2.1.11). Catalysed by aspartate-semialdehyde dehydrogenase: HX448_07275.
(3) L-Aspartate 4-semialdehyde <=> L-Homoserine. L-Homoserine + NAD+ <=> L-Aspartate 4-semialdehyde + NADH + H+ (R01773, EC 1.1.1.3). Catalysed by homoserine dehydrogenase: HX448_07005. Alternatively: L-Homoserine + NADP+ <=> L-Aspartate 4-semialdehyde + NADPH + H+ (R01775, EC 1.1.1.3). Catalysed by homoserine dehydrogenase: HX448_07005.
(4) L-Homoserine => O-Phospho-L-homoserine. Reaction R01771.
(5) O-Phospho-L-homoserine => L-Threonine. O-Phospho-L-homoserine + H2O <=> L-Threonine + Orthophosphate (R01466, EC 4.2.3.1). Catalysed by threonine synthase: HX448_07000.

Further reactions
  Glycine <=> L-Serine. 5,10-Methylenetetrahydrofolate + Glycine + H2O <=> Tetrahydrofolate + L-Serine (R00945, EC 2.1.2.1). Catalysed by glycine hydroxymethyltransferase: HX448_09225.
  3-Phospho-D-glycerate <=> 3-Phosphonooxypyruvate. 3-Phospho-D-glycerate + NAD+ <=> 3-Phosphonooxypyruvate + NADH + H+ (R01513, EC 1.1.1.95). Catalysed by D-3-phosphoglycerate dehydrogenase / 2-oxoglutarate reductase: HX448_06415.
  L-Threonine <=> Glycine. L-Threonine <=> Glycine + Acetaldehyde (R00751, EC 4.1.2.48). Catalysed by threonine aldolase: ltaE (HX448_02265).
  Glycine <=> L-Allothreonine. L-Allothreonine <=> Glycine + Acetaldehyde (R06171, EC 4.1.2.48). Catalysed by threonine aldolase: ltaE.
  L-Serine <=> D-Serine (R00589, EC 5.1.1.10). Catalysed by amino-acid racemase: HX448_09525.
  L-Serine => L-Tryptophan. L-Serine + Indoleglycerol phosphate <=> L-Tryptophan + D-Glyceraldehyde 3-phosphate + H2O (R02722, EC 4.2.1.20). Catalysed by tryptophan synthase alpha chain: HX448_03755; tryptophan synthase beta chain: trpB (HX448_03760); tryptophan synthase beta chain: HX448_06760.
  D-Glycerate => 3-Phospho-D-glycerate. ATP + D-Glycerate <=> ADP + 3-Phospho-D-glycerate (R01514, EC 2.7.1.31). Catalysed by D-glycerate 3-kinase: HX448_03540.
  2-Phospho-D-glycerate <=> 3-Phospho-D-glycerate (R01518, EC 5.4.2.12). Catalysed by 2,3-bisphosphoglycerate-independent phosphoglycerate mutase: HX448_01835, HX448_06055.
